Organism: Strix occidentalis caurina. Proteins placed by automatic annotation (unreviewed entries).

Member: carnitine O-palmitoyltransferase (EC 2.3.1.21). Genes: ENSSOCG00000011673.1 (A0A8D0FKC0), ENSSOCG00000016253.1 (A0A8D0FY44)
  (R)-carnitine + hexadecanoyl-CoA = O-hexadecanoyl-(R)-carnitine + CoA [RHEA:12661]
Member: enoyl-CoA hydratase (EC 4.2.1.17); long-chain-3-hydroxyacyl-CoA dehydrogenase (EC 1.1.1.211). Genes: ENSSOCG00000013521.1 (A0A8D0FRS4)
  a (3S)-3-hydroxyacyl-CoA = a (2E)-enoyl-CoA + H2O [RHEA:16105]
  a 4-saturated-(3S)-3-hydroxyacyl-CoA = a (3E)-enoyl-CoA + H2O [RHEA:20724]
  (3S)-hydroxyhexadecanoyl-CoA + NAD(+) = 3-oxohexadecanoyl-CoA + NADH + H(+) [RHEA:31159]
  (3S)-hydroxydecanoyl-CoA + NAD(+) = 3-oxodecanoyl-CoA + NADH + H(+) [RHEA:31187]
  (3S)-hydroxyhexadecanoyl-CoA = (2E)-hexadecenoyl-CoA + H2O [RHEA:31163]
  (3S)-hydroxyoctanoyl-CoA + NAD(+) = 3-oxooctanoyl-CoA + NADH + H(+) [RHEA:31195]
  (3S)-3-hydroxydodecanoyl-CoA + NAD(+) = 3-oxododecanoyl-CoA + NADH + H(+) [RHEA:31179]
  (3S)-hydroxytetradecanoyl-CoA + NAD(+) = 3-oxotetradecanoyl-CoA + NADH + H(+) [RHEA:31167]
  (3S)-hydroxyoctanoyl-CoA = (2E)-octenoyl-CoA + H2O [RHEA:31199]
  (3S)-3-hydroxydodecanoyl-CoA = (2E)-dodecenoyl-CoA + H2O [RHEA:31075]
  a long-chain (3S)-3-hydroxy fatty acyl-CoA + NAD(+) = a long-chain 3-oxo-fatty acyl-CoA + NADH + H(+) [RHEA:52656]
  1'-[1,2-di-(9Z,12Z-octadecadienoyl)-sn-glycero-3-phospho]-3'-[1-(9Z,12Z-octadecadienoyl)-sn-glycero-3-phospho]-glycerol + hexadecanoyl-CoA = 1'-[1,2-di-(9Z,12Z-octadecadienoyl)-sn-glycero-3-phospho]-3'-[1-(9Z,12Z-octadecadienoyl)-2-hexadecanoyl-sn-glycero-3-phospho]-glycerol + CoA [RHEA:43680]
  1'-[1,2-di-(9Z,12Z-octadecadienoyl)-sn-glycero-3-phospho]-3'-[1-(9Z,12Z-octadecadienoyl)-sn-glycero-3-phospho]-glycerol + (9Z)-octadecenoyl-CoA = 1'-[1,2-di-(9Z,12Z-octadecadienoyl)-sn-glycero-3-phospho]-3'-[1-(9Z,12Z-octadecadienoyl)-2-(9Z-octadecenoyl)-sn-glycero-3-phospho]-glycerol + CoA [RHEA:43676]
  1'-[1,2-di-(9Z,12Z-octadecadienoyl)-sn-glycero-3-phospho]-3'-[1-(9Z,12Z-octadecadienoyl)-sn-glycero-3-phospho]-glycerol + (9Z,12Z)-octadecadienoyl-CoA = 1',3'-bis-[1,2-di-(9Z,12Z-octadecadienoyl)-sn-glycero-3-phospho]-glycerol + CoA [RHEA:43672]
Member: carnitine O-octanoyltransferase (EC 2.3.1.137). Genes: ENSSOCG00000001004.1 (A0A8D0EKU9)
  octanoyl-CoA + (R)-carnitine = O-octanoyl-(R)-carnitine + CoA [RHEA:17177]
  4,8-dimethylnonanoyl-CoA + (R)-carnitine = O-4,8-dimethylnonanoyl-(R)-carnitine + CoA [RHEA:44860]
Member: 3-hydroxyacyl-CoA dehydrogenase (EC 1.1.1.35); enoyl-CoA hydratase (EC 4.2.1.17); Delta(3)-Delta(2)-enoyl-CoA isomerase (EC 5.3.3.8). Genes: ENSSOCG00000015050.1 (A0A8D0FQL5)
  a (3S)-3-hydroxyacyl-CoA + NAD(+) = a 3-oxoacyl-CoA + NADH + H(+) [RHEA:22432]
  a 4-saturated-(3S)-3-hydroxyacyl-CoA = a (3E)-enoyl-CoA + H2O [RHEA:20724]
  a (3E)-enoyl-CoA = a 4-saturated (2E)-enoyl-CoA [RHEA:45228]
  a (3Z)-enoyl-CoA = a 4-saturated (2E)-enoyl-CoA [RHEA:45900]
  (3S)-hydroxyhexadecanoyl-CoA + NAD(+) = 3-oxohexadecanoyl-CoA + NADH + H(+) [RHEA:31159]
  (3S)-hydroxyhexanoyl-CoA = (2E)-hexenoyl-CoA + H2O [RHEA:30547]
  (3S)-hydroxydecanoyl-CoA = (2E)-decenoyl-CoA + H2O [RHEA:31191]
  (3S)-hydroxydecanoyl-CoA + NAD(+) = 3-oxodecanoyl-CoA + NADH + H(+) [RHEA:31187]
  (3E)-decenoyl-CoA = (2E)-decenoyl-CoA [RHEA:45752]
  (3E)-hexenoyl-CoA = (2E)-hexenoyl-CoA [RHEA:45736]
  (3S)-hydroxyhexadecanoyl-CoA = (2E)-hexadecenoyl-CoA + H2O [RHEA:31163]
  (3Z)-hexenoyl-CoA = (2E)-hexenoyl-CoA [RHEA:45748]
  (3E,5Z)-octadienoyl-CoA = (2E,5Z)-octadienoyl-CoA [RHEA:49932]
  (3E,5Z)-tetradecadienoyl-CoA = (2E,5Z)-tetradecadienoyl-CoA [RHEA:47464]
  (2S,3S)-3-hydroxy-2-methylbutanoyl-CoA = (2E)-2-methylbut-2-enoyl-CoA + H2O [RHEA:31119]
  (3S)-hydroxyhexadecanedioyl-CoA + NAD(+) = 3-oxohexadecanedioyl-CoA + NADH + H(+) [RHEA:40267]
  (2E)-hexadecenedioyl-CoA + H2O = (3S)-hydroxyhexadecanedioyl-CoA [RHEA:40259]
Member: 3-hydroxyacyl-CoA dehydrogenase (EC 1.1.1.35); enoyl-CoA hydratase (EC 4.2.1.17); Delta(3)-Delta(2)-enoyl-CoA isomerase (EC 5.3.3.8). Genes: ENSSOCG00000015050.1 (A0A8D0FV54)
  a (3S)-3-hydroxyacyl-CoA + NAD(+) = a 3-oxoacyl-CoA + NADH + H(+) [RHEA:22432]
  a 4-saturated-(3S)-3-hydroxyacyl-CoA = a (3E)-enoyl-CoA + H2O [RHEA:20724]
  a (3E)-enoyl-CoA = a 4-saturated (2E)-enoyl-CoA [RHEA:45228]
  a (3Z)-enoyl-CoA = a 4-saturated (2E)-enoyl-CoA [RHEA:45900]
  (3S)-hydroxyhexadecanoyl-CoA + NAD(+) = 3-oxohexadecanoyl-CoA + NADH + H(+) [RHEA:31159]
  (3S)-hydroxyhexanoyl-CoA = (2E)-hexenoyl-CoA + H2O [RHEA:30547]
  (3S)-hydroxydecanoyl-CoA = (2E)-decenoyl-CoA + H2O [RHEA:31191]
  (3S)-hydroxydecanoyl-CoA + NAD(+) = 3-oxodecanoyl-CoA + NADH + H(+) [RHEA:31187]
  (3E)-decenoyl-CoA = (2E)-decenoyl-CoA [RHEA:45752]
  (3E)-hexenoyl-CoA = (2E)-hexenoyl-CoA [RHEA:45736]
  (3S)-hydroxyhexadecanoyl-CoA = (2E)-hexadecenoyl-CoA + H2O [RHEA:31163]
  (3E,5Z)-tetradecadienoyl-CoA = (2E,5Z)-tetradecadienoyl-CoA [RHEA:47464]
  (3E,5Z)-octadienoyl-CoA = (2E,5Z)-octadienoyl-CoA [RHEA:49932]
  (3Z)-hexenoyl-CoA = (2E)-hexenoyl-CoA [RHEA:45748]
  (3S)-hydroxyhexadecanedioyl-CoA + NAD(+) = 3-oxohexadecanedioyl-CoA + NADH + H(+) [RHEA:40267]
  (2S,3S)-3-hydroxy-2-methylbutanoyl-CoA = (2E)-2-methylbut-2-enoyl-CoA + H2O [RHEA:31119]
  (2E)-hexadecenedioyl-CoA + H2O = (3S)-hydroxyhexadecanedioyl-CoA [RHEA:40259]
Member: 3-hydroxyacyl-CoA dehydrogenase (EC 1.1.1.35); enoyl-CoA hydratase (EC 4.2.1.17); Delta(3)-Delta(2)-enoyl-CoA isomerase (EC 5.3.3.8). Genes: ENSSOCG00000015050.1 (A0A8D0KZ52)
  a (3S)-3-hydroxyacyl-CoA + NAD(+) = a 3-oxoacyl-CoA + NADH + H(+) [RHEA:22432]
  a 4-saturated-(3S)-3-hydroxyacyl-CoA = a (3E)-enoyl-CoA + H2O [RHEA:20724]
  a (3E)-enoyl-CoA = a 4-saturated (2E)-enoyl-CoA [RHEA:45228]
  a (3Z)-enoyl-CoA = a 4-saturated (2E)-enoyl-CoA [RHEA:45900]
  (3S)-hydroxyhexadecanoyl-CoA + NAD(+) = 3-oxohexadecanoyl-CoA + NADH + H(+) [RHEA:31159]
  (3S)-hydroxyhexanoyl-CoA = (2E)-hexenoyl-CoA + H2O [RHEA:30547]
  (3S)-hydroxydecanoyl-CoA = (2E)-decenoyl-CoA + H2O [RHEA:31191]
  (3S)-hydroxydecanoyl-CoA + NAD(+) = 3-oxodecanoyl-CoA + NADH + H(+) [RHEA:31187]
  (3E)-decenoyl-CoA = (2E)-decenoyl-CoA [RHEA:45752]
  (3E)-hexenoyl-CoA = (2E)-hexenoyl-CoA [RHEA:45736]
  (3S)-hydroxyhexadecanoyl-CoA = (2E)-hexadecenoyl-CoA + H2O [RHEA:31163]
  (3E,5Z)-octadienoyl-CoA = (2E,5Z)-octadienoyl-CoA [RHEA:49932]
  (3Z)-hexenoyl-CoA = (2E)-hexenoyl-CoA [RHEA:45748]
  (3E,5Z)-tetradecadienoyl-CoA = (2E,5Z)-tetradecadienoyl-CoA [RHEA:47464]
  (3S)-hydroxyhexadecanedioyl-CoA + NAD(+) = 3-oxohexadecanedioyl-CoA + NADH + H(+) [RHEA:40267]
  (2E)-hexadecenedioyl-CoA + H2O = (3S)-hydroxyhexadecanedioyl-CoA [RHEA:40259]
  (2S,3S)-3-hydroxy-2-methylbutanoyl-CoA = (2E)-2-methylbut-2-enoyl-CoA + H2O [RHEA:31119]
Member. Genes: ENSSOCG00000013521.1 (A0A8D0FP71)
  (3S)-hydroxyhexadecanoyl-CoA + NAD(+) = 3-oxohexadecanoyl-CoA + NADH + H(+) [RHEA:31159]
  (3S)-hydroxydecanoyl-CoA + NAD(+) = 3-oxodecanoyl-CoA + NADH + H(+) [RHEA:31187]
  (3S)-hydroxyhexadecanoyl-CoA = (2E)-hexadecenoyl-CoA + H2O [RHEA:31163]
Member. Genes: ENSSOCG00000009211.1 (A0A8D0FC75)
  4,8-dimethylnonanoyl-CoA + (R)-carnitine = O-4,8-dimethylnonanoyl-(R)-carnitine + CoA [RHEA:44860]
Member. Genes: ENSSOCG00000015863.1 (A0A8D0FZ89)
  (3E,5Z,8Z,11Z,14Z)-eicosapentaenoyl-CoA = (2E,4E,8Z,11Z,14Z)-eicosapentaenoyl-CoA [RHEA:45224]
  (3E,5Z)-octadienoyl-CoA = (2E,4E)-octadienoyl-CoA [RHEA:45244]
Other members. Genes: ENSSOCG00000011884.1 (A0A8D0FLF5)

Pathway: fatty acid beta-oxidation (lipid metabolism) in Strix occidentalis caurina.
